MapMan bin: Coenzyme metabolism > chlorophyll metabolism > chlorophyll homeostasis
Species: Oropetium thomaeum
Database: MapMan bin assignment (PLAZA 5.0)
Identifier: 7.13.3
Parent bin: Coenzyme metabolism > chlorophyll metabolism
Child terms with annotated genes: Coenzyme metabolism > chlorophyll metabolism > chlorophyll homeostasis > regulatory factor (BCM) (1)

Coenzyme metabolism > chlorophyll metabolism > chlorophyll homeostasis > regulatory factor (BCM) (1):
Ot_Chr4_g21275
